S-adenosylmethioninamine biosynthesis in Calypte anna

Class: Amine and polyamine biosynthesis. Proteins placed by automatic annotation (unreviewed entries).

Sub-pathway: S-adenosylmethioninamine from S-adenosyl-L-methionine
Step 1 of 1: adenosylmethionine decarboxylase (EC 4.1.1.50). Genes: N300_07032 (A0A091I9Z5)
  S-adenosyl-L-methionine + H(+) = S-adenosyl 3-(methylsulfanyl)propylamine + CO2 [RHEA:15981]
